Pectin degradation in Monilinia vaccinii-corymbosi

Class: Glycan metabolism. Proteins placed by automatic annotation (unreviewed entries).

Sub-pathway: 2-dehydro-3-deoxy-D-gluconate from pectin
Step 1 of 5: pectinesterase (EC 3.1.1.11). Genes: DSL72_002562 (A0A8A3PD06), DSL72_007891 (A0A8A3PID4), DSL72_009190 (A0A8A3PNU7)
  [(1->4)-alpha-D-galacturonosyl methyl ester](n) + n H2O = [(1->4)-alpha-D-galacturonosyl](n) + n methanol + n H(+) [RHEA:22380]

Not placed at a step:
Other members. Genes: DSL72_000299 (A0A8A3P653)
